TRNA-queuosine biosynthesis in Metabacillus idriensis

Class: tRNA modification. Proteins placed by automatic annotation (unreviewed entries).

Member: preQ1 synthase (EC 1.7.1.13). Genes: queF (GJU41_04850, A0A6I2M597)
  7-aminomethyl-7-carbaguanine + 2 NADP(+) = 7-cyano-7-carbaguanine + 2 NADPH + 3 H(+) [RHEA:13409]
Member: tRNA-guanosine(34) preQ1 transglycosylase (EC 2.4.2.29). Genes: tgt (GJU41_18070, A0A6I2MFH2)
  7-aminomethyl-7-carbaguanine + guanosine(34) in tRNA = 7-aminomethyl-7-carbaguanosine(34) in tRNA + guanine [RHEA:24104]
Member: S-adenosylmethionine:tRNA ribosyltransferase-isomerase (EC 2.4.99.17). Genes: queA (GJU41_18065, A0A6I2MHE0)
  7-aminomethyl-7-carbaguanosine(34) in tRNA + S-adenosyl-L-methionine = epoxyqueuosine(34) in tRNA + adenine + L-methionine + 2 H(+) [RHEA:32155]
Member: epoxyqueuosine reductase (EC 1.17.99.6). Genes: queG (GJU41_00230, A0A6I2M7I7)
  epoxyqueuosine(34) in tRNA + AH2 = queuosine(34) in tRNA + A + H2O [RHEA:32159]
